MapMan bin: Protein translocation > endoplasmic reticulum > co-translational insertion system > Sec61 subcomplex > subunit beta
Species: Allium sativum
Database: MapMan bin assignment (PLAZA 5.0)
Identifier: 23.3.1.3.2
Parent bin: Protein translocation > endoplasmic reticulum > co-translational insertion system > Sec61 subcomplex

Genes assigned to this bin (5):
- Asa3G04741
- Asa2G03468
- Asa4G05703
- Asa5G01660
- Asa8G03446
